Organism: Copsychus sechellarum. Proteins placed by automatic annotation (unreviewed entries).

Sub-pathway: (S)-lactate from pyruvate
Step 1 of 1: L-lactate dehydrogenase (EC 1.1.1.27). Genes: Ldha (COPSEC_R00321, A0A851V598), Ldhb (COPSEC_R04764, A0A851VMB2)
  (S)-lactate + NAD(+) = pyruvate + NADH + H(+) [RHEA:23444]

Pathway: pyruvate fermentation to lactate (fermentation) in Copsychus sechellarum.
